Organism: Physcomitrium patens
Source: MapMan bin assignment (MapMan store resource 542)

Genes assigned to this bin (2):
- pp3c4_7990v3.1
- pp3c13_16620v3.1

MapMan bin: Amino acid metabolism > amino acid degradation > aromatic amino acids > tyrosine > fumarylacetoacetate hydrolase (FAH)
Identifier: 4.6.8.4.4
Parent bin: Amino acid metabolism > amino acid degradation > aromatic amino acids > tyrosine
